One subsystem of EMBL GEMs Rhodoluna lacicola MWH Ta8, a genome-scale metabolic model of Rhodoluna lacicola MWH Ta8: 4 reactions and 1 gene.
The model file names no subsystems; reactions are grouped by the subsystem or pathway that their identifiers have in BiGG, VMH, KEGG or MetaCyc, so a group may be only a fragment of its pathway.

1. Arabinose reductase, EC 1.1.1.2, 1.1.1.21
   L-Arabinose + H+ + NADPH ⇌ NADP+ + L Arabinitol  (cytosol)
   Genes: WP_038502859.1

2. FORAMD, EC 3.5.1.49
   H2O + Formamide → Formate + Ammonium  (cytosol)

3. Inositol catabolic reactions  lumped
   ATP + 2-Inosose → ADP + Dihydroxyacetone phosphate + 2 H+ + Malonate semialdehyde  (cytosol)

4. Methyl cis aconitase
   2-Methylcitrate ⇌ Methylisocitrate  (cytosol)

Subsystem: Carbohydrates and related molecules